A KEGG organism pathway
Organism: Salimicrobium sp. PL1-032A (Prokaryotes > Bacteria > Bacilli > Salimicrobium)
Projected from a reference pathway through KEGG orthologs, so not all of it need apply to this organism.
Only part of this genome's gene assignments is listed here.

## Genes
- pfkA (U0355_05445): 6-phosphofructokinase 1 [K00850; EC 2.7.1.11]
- pnp (U0355_07590): polyribonucleotide nucleotidyltransferase [K00962; EC 2.7.7.8]
- eno (U0355_04505): enolase 1/2/3 [K01689; EC 4.2.1.11]
- rho (U0355_03050): transcription termination factor Rho [K03628]
- U0355_06860: ATP-dependent DNA helicase RecQ [K03654; EC 5.6.2.4]
- hfq (U0355_07450): host factor-I protein [K03666]
- dnaK (U0355_06215): molecular chaperone DnaK [K04043]
- groL (U0355_13115): chaperonin GroEL [K04077; EC 5.6.1.7]
- U0355_13350: DEAD/DEAH box helicase [K05592; EC 5.6.2.7]
- rnr (U0355_04560): ribonuclease R [K12573; EC 3.1.13.1]
- rny (U0355_07500): ribonucrease Y [K18682; EC 3.1.-.-]

This pathway is RNA degradation - Salimicrobium sp. PL1-032A.
KEGG pathway sapl03018
Class: Genetic Information Processing > Folding, sorting and degradation

The correct processing, quality control and turnover of cellular RNA molecules are critical to many aspects in the expression of genetic information. In eukaryotes, two major pathways of mRNA decay exist and both pathways are initiated by poly(A) shortening of the mRNA. In the 5' to 3' pathway, this is followed by decapping which then permits the 5' to 3' exonucleolytic degradation of transcripts. In the 3' to 5' pathway, the exosome, a large multisubunit complex, plays a key role. The exosome exists in archaeal cells, too. In bacteria, endoribonuclease E, a key enzyme involved in RNA decay and processing, organizes a protein complex called degradosome. RNase E or R interacts with the phosphate-dependent exoribonuclease polynucleotide phosphorylase, DEAD-box helicases, and additional factors in the RNA-degrading complex.
